LPS core biosynthesis in Caballeronia hypogeia

Class: Bacterial outer membrane biogenesis. Proteins placed by automatic annotation (unreviewed entries).

Member: lipid IVA 3-deoxy-D-manno-octulosonic acid transferase (EC 2.4.99.12). Genes: AWB79_03850 (A0A158BL41)
  lipid IVA (E. coli) + CMP-3-deoxy-beta-D-manno-octulosonate = alpha-Kdo-(2->6)-lipid IVA (E. coli) + CMP + H(+) [RHEA:28066]
